A KEGG organism pathway
Organism: Micrococcus luteus (Prokaryotes > Bacteria > Actinomycetota > Micrococcus)
The steps and any description are KEGG's general ones. This genome's genes are matched to them by orthology.

Reaction sequence 1 (genes listed for only part of it):
(1) Acetyl-CoA <=> Malonyl-CoA. ATP + Acetyl-CoA + HCO3- <=> ADP + Orthophosphate + Malonyl-CoA (R00742, EC 6.4.1.2). Catalysed by acetyl-CoA/propionyl-CoA/long-chain acyl-CoA carboxylase, biotin carboxylase, biotin carboxyl carrier protein: Mlut_05670, Mlut_19240.
(2) Malonyl-CoA => Malonyl-[acyl-carrier protein]. Malonyl-CoA + Acyl-carrier protein <=> CoA + Malonyl-[acyl-carrier protein] (R01626, EC 2.3.1.39). Catalysed by [acyl-carrier-protein] S-malonyltransferase: Mlut_09320.
(3) From the substrate of step 1: Acetyl-CoA => Acetyl-[acyl-carrier protein]. Reaction R01624. No gene is listed for this step.
(4) Acetyl-[acyl-carrier protein] + Malonyl-[acyl-carrier protein] => Acetoacetyl-[acp]. Acetyl-[acyl-carrier protein] + Malonyl-[acyl-carrier protein] <=> Acetoacetyl-[acp] + CO2 + Acyl-carrier protein (R04355, EC 2.3.1.179). Catalysed by 3-oxoacyl-[acyl-carrier-protein] synthase II: Mlut_09290.
* Alternative to steps 3-4: Acetyl-CoA + Malonyl-[acyl-carrier protein] => Acetoacetyl-[acp]. Acetyl-CoA + Malonyl-[acyl-carrier protein] <=> Acetoacetyl-[acp] + CoA + CO2 (R10707, EC 2.3.1.180). Catalysed by 3-oxoacyl-[acyl-carrier-protein] synthase III: Mlut_09310.

Further reactions:
* Acetoacetyl-[acp] <=> (3R)-3-Hydroxybutanoyl-[acyl-carrier protein]. (3R)-3-Hydroxybutanoyl-[acyl-carrier protein] + NADP+ <=> Acetoacetyl-[acp] + NADPH + H+ (R04533, EC 1.1.1.100). Catalysed by 3-oxoacyl-[acyl-carrier protein] reductase: Mlut_11580, Mlut_11730.
* Butyryl-[acp] + Malonyl-[acyl-carrier protein] => 3-Oxohexanoyl-[acp]. Butyryl-[acp] + Malonyl-[acyl-carrier protein] <=> 3-Oxohexanoyl-[acp] + CO2 + Acyl-carrier protein (R04952, EC 2.3.1.179). Catalysed by 3-oxoacyl-[acyl-carrier-protein] synthase II: Mlut_09290.
* 3-Oxohexanoyl-[acp] <=> (3R)-3-Hydroxyhexanoyl-[acyl-carrier protein]. (3R)-3-Hydroxyhexanoyl-[acyl-carrier protein] + NADP+ <=> 3-Oxohexanoyl-[acp] + NADPH + H+ (R04953, EC 1.1.1.100). Catalysed by 3-oxoacyl-[acyl-carrier protein] reductase: Mlut_11580, Mlut_11730.
* Hexanoyl-[acp] + Malonyl-[acyl-carrier protein] => 3-Oxooctanoyl-[acp]. Hexanoyl-[acp] + Malonyl-[acyl-carrier protein] <=> 3-Oxooctanoyl-[acp] + CO2 + Acyl-carrier protein (R04957, EC 2.3.1.179). Catalysed by 3-oxoacyl-[acyl-carrier-protein] synthase II: Mlut_09290.
* 3-Oxooctanoyl-[acp] <=> (3R)-3-Hydroxyoctanoyl-[acyl-carrier protein]. (3R)-3-Hydroxyoctanoyl-[acyl-carrier protein] + NADP+ <=> 3-Oxooctanoyl-[acp] + NADPH + H+ (R04536, EC 1.1.1.100). Catalysed by 3-oxoacyl-[acyl-carrier protein] reductase: Mlut_11580, Mlut_11730.
* Octanoyl-[acp] + Malonyl-[acyl-carrier protein] => 3-Oxodecanoyl-[acp]. Octanoyl-[acp] + Malonyl-[acyl-carrier protein] <=> 3-Oxodecanoyl-[acp] + CO2 + Acyl-carrier protein (R04960, EC 2.3.1.179). Catalysed by 3-oxoacyl-[acyl-carrier-protein] synthase II: Mlut_09290.
* 3-Oxodecanoyl-[acp] <=> (3R)-3-Hydroxydecanoyl-[acyl-carrier protein]. (3R)-3-Hydroxydecanoyl-[acyl-carrier protein] + NADP+ <=> 3-Oxodecanoyl-[acp] + NADPH (R04534, EC 1.1.1.100). Catalysed by 3-oxoacyl-[acyl-carrier protein] reductase: Mlut_11580, Mlut_11730.
* Decanoyl-[acp] + Malonyl-[acyl-carrier protein] => 3-Oxododecanoyl-[acp]. Decanoyl-[acp] + Malonyl-[acyl-carrier protein] <=> 3-Oxododecanoyl-[acp] + CO2 + Acyl-carrier protein (R04963, EC 2.3.1.179). Catalysed by 3-oxoacyl-[acyl-carrier-protein] synthase II: Mlut_09290.
* 3-Oxododecanoyl-[acp] <=> (3R)-3-Hydroxydodecanoyl-[acyl-carrier protein]. (3R)-3-Hydroxydodecanoyl-[acyl-carrier protein] + NADP+ <=> 3-Oxododecanoyl-[acp] + NADPH + H+ (R04964, EC 1.1.1.100). Catalysed by 3-oxoacyl-[acyl-carrier protein] reductase: Mlut_11580, Mlut_11730.
* Dodecanoyl-[acyl-carrier protein] + Malonyl-[acyl-carrier protein] => 3-Oxotetradecanoyl-[acp]. Dodecanoyl-[acyl-carrier protein] + Malonyl-[acyl-carrier protein] <=> 3-Oxotetradecanoyl-[acp] + CO2 + Acyl-carrier protein (R04726, EC 2.3.1.179). Catalysed by 3-oxoacyl-[acyl-carrier-protein] synthase II: Mlut_09290.
* 3-Oxotetradecanoyl-[acp] <=> (3R)-3-Hydroxytetradecanoyl-[acyl-carrier protein]. (3R)-3-Hydroxytetradecanoyl-[acyl-carrier protein] + NADP+ <=> 3-Oxotetradecanoyl-[acp] + NADPH + H+ (R04566, EC 1.1.1.100). Catalysed by 3-oxoacyl-[acyl-carrier protein] reductase: Mlut_11580, Mlut_11730.
* Tetradecanoyl-[acp] + Malonyl-[acyl-carrier protein] => 3-Oxohexadecanoyl-[acp]. Tetradecanoyl-[acp] + Malonyl-[acyl-carrier protein] <=> 3-Oxohexadecanoyl-[acp] + CO2 + Acyl-carrier protein (R04968, EC 2.3.1.179). Catalysed by 3-oxoacyl-[acyl-carrier-protein] synthase II: Mlut_09290.
* 3-Oxohexadecanoyl-[acp] <=> (3R)-3-Hydroxypalmitoyl-[acyl-carrier protein]. (3R)-3-Hydroxypalmitoyl-[acyl-carrier protein] + NADP+ <=> 3-Oxohexadecanoyl-[acp] + NADPH + H+ (R04543, EC 1.1.1.100). Catalysed by 3-oxoacyl-[acyl-carrier protein] reductase: Mlut_11580, Mlut_11730.
* Hexadecanoic acid => Palmitoyl-CoA. ATP + Hexadecanoic acid + CoA <=> AMP + Palmitoyl-CoA + Diphosphate (R01280, EC 6.2.1.3). Catalysed by long-chain-fatty-acid---CoA ligase: Mlut_05330, Mlut_13790, Mlut_22810.
* Acyl-[acyl-carrier protein] + Malonyl-[acyl-carrier protein] => 3-Oxoacyl-[acyl-carrier protein]. Acyl-[acyl-carrier protein] + Malonyl-[acyl-carrier protein] <=> 3-Oxoacyl-[acyl-carrier protein] + CO2 + Acyl-carrier protein (R02768, EC 2.3.1.179). Catalysed by 3-oxoacyl-[acyl-carrier-protein] synthase II: Mlut_09290.
* 3-Oxoacyl-[acyl-carrier protein] <=> (3R)-3-Hydroxyacyl-[acyl-carrier protein]. (3R)-3-Hydroxyacyl-[acyl-carrier protein] + NADP+ <=> 3-Oxoacyl-[acyl-carrier protein] + NADPH + H+ (R02767, EC 1.1.1.100). Catalysed by 3-oxoacyl-[acyl-carrier protein] reductase: Mlut_11580, Mlut_11730.
* Hexadecanoyl-[acp] + Malonyl-[acyl-carrier protein] => 3-Oxostearoyl-[acp]. Hexadecanoyl-[acp] + Malonyl-[acyl-carrier protein] <=> 3-Oxostearoyl-[acp] + Acyl-carrier protein + CO2 (R07762, EC 2.3.1.179). Catalysed by 3-oxoacyl-[acyl-carrier-protein] synthase II: Mlut_09290.
* 3-Oxostearoyl-[acp] <=> (3R)-3-Hydroxyoctadecanoyl-[acyl-carrier protein]. 3-Oxostearoyl-[acp] + NADPH + H+ <=> (3R)-3-Hydroxyoctadecanoyl-[acyl-carrier protein] + NADP+ (R07763, EC 1.1.1.100). Catalysed by 3-oxoacyl-[acyl-carrier protein] reductase: Mlut_11580, Mlut_11730.
* Long-chain fatty acid => Long-chain acyl-CoA. ATP + Long-chain fatty acid + CoA <=> AMP + Diphosphate + Long-chain acyl-CoA (R00390, EC 6.2.1.3). Catalysed by long-chain-fatty-acid---CoA ligase: Mlut_05330, Mlut_13790, Mlut_22810.

Other genes on the map:
* Mlut_09300: acyl carrier protein [K02078]

This pathway is Fatty acid biosynthesis - Micrococcus luteus.
KEGG pathway mlu00061
Class: Metabolism > Lipid metabolism

Modules complete in this genome:
* beta-Oxidation, acyl-CoA synthesis (M00086)
